Ligand: ICAM3
Organism: Pan troglodytes
Protein name: Intercellular adhesion molecule 3

Receptors in cell-cell communication lists:
CD209 (CD209 antigen): listed by ConnectomeDB2025; inferred from the human pair; PMID 15795245
CLEC4M (C-type lectin domain family 4 member M): listed by ConnectomeDB2025; inferred from the human pair; PMID 11257134
ITGAD: listed by ConnectomeDB2025; inferred from the human pair; PMID 8777714
ITGAL: listed by ConnectomeDB2025; inferred from the human pair; PMID 11353828, 15728350, 7822326, 7905020
ITGB2: listed by ConnectomeDB2025; inferred from the human pair; PMID 11353828, 15728350, 7822326, 7905020